GMP biosynthesis in Actinocatenispora comari

Class: Purine metabolism. Proteins placed by automatic annotation (unreviewed entries).

Sub-pathway: GMP from XMP (L-Gln route)
Step 1 of 1: GMP synthase (glutamine-hydrolyzing) (EC 6.3.5.2). Genes: guaA_2 (NUM_28280, A0A8J4ABY3)
  XMP + L-glutamine + ATP + H2O = GMP + L-glutamate + AMP + diphosphate + 2 H(+) [RHEA:11680]
